Tetrahydrofolate biosynthesis in Rickenella mellea

Class: Cofactor biosynthesis. Proteins placed by automatic annotation (unreviewed entries).

Sub-pathway: 4-aminobenzoate from chorismate
Step 1 of 2: aminodeoxychorismate synthase (EC 2.6.1.85). Genes: BD410DRAFT_712815 (A0A4Y7QK86)
  chorismate + L-glutamine = 4-amino-4-deoxychorismate + L-glutamate [RHEA:11672]

Sub-pathway: 7,8-dihydrofolate from 2-amino-4-hydroxy-6-hydroxymethyl-7,8-dihydropteridine diphosphate and 4-aminobenzoate
Step 1 of 2: dihydropteroate synthase (EC 2.5.1.15); 2-amino-4-hydroxy-6-hydroxymethyldihydropteridine diphosphokinase (EC 2.7.6.3). Genes: BD410DRAFT_824747 (A0A4Y7QM35)
  (7,8-dihydropterin-6-yl)methyl diphosphate + 4-aminobenzoate = 7,8-dihydropteroate + diphosphate [RHEA:19949]
  6-hydroxymethyl-7,8-dihydropterin + ATP = (7,8-dihydropterin-6-yl)methyl diphosphate + AMP + H(+) [RHEA:11412]

Not placed at a step:
Other members. Genes: BD410DRAFT_781171 (A0A4Y7QNK0)
